L-kynurenine degradation in Flavobacterium noncentrifugens

Class: Amino-acid degradation. Proteins placed by automatic annotation (unreviewed entries).

Sub-pathway: L-alanine and anthranilate from L-kynurenine
Step 1 of 1: kynureninase (EC 3.7.1.3). Genes: kynU (SAMN04487935_3175, A0A1G9B3F2)
  L-kynurenine + H2O = anthranilate + L-alanine + H(+) [RHEA:16813]
  3-hydroxy-L-kynurenine + H2O = 3-hydroxyanthranilate + L-alanine + H(+) [RHEA:25143]
